Organism: Amborella trichopoda
Source: MapMan bin assignment (PLAZA 5.0)

Component MPC1 (1):
ATR0686G113

Component MPC2 (1):
ATR1128G067

MapMan bin: Lipid metabolism > fatty acid biosynthesis > citrate shuttle > MPC pyruvate carrier complex
Identifier: 5.1.1.5
Parent bin: Lipid metabolism > fatty acid biosynthesis > citrate shuttle
Child terms with annotated genes: Lipid metabolism > fatty acid biosynthesis > citrate shuttle > MPC pyruvate carrier complex > component MPC1 (1); Lipid metabolism > fatty acid biosynthesis > citrate shuttle > MPC pyruvate carrier complex > component MPC2 (1)
